Succinyl-CoA degradation in Ifrita kowaldi

Class: Ketone metabolism. Proteins placed by automatic annotation (unreviewed entries).

Sub-pathway: acetoacetyl-CoA from succinyl-CoA
Step 1 of 1: 3-oxoacid CoA-transferase (EC 2.8.3.5). Genes: Oxct1 (IFRKOW_R14540, A0A7K6PLE2)
  a 3-oxo acid + succinyl-CoA = a 3-oxoacyl-CoA + succinate [RHEA:24564]
  acetoacetate + succinyl-CoA = acetoacetyl-CoA + succinate [RHEA:25480]
